Glycerophospholipid metabolism in Aurantimonas aggregata

Class: Membrane lipid metabolism. Proteins placed by automatic annotation (unreviewed entries).

Member: glycerol-3-phosphate dehydrogenase [NAD(P)(+)] (EC 1.1.1.94); glycerol-3-phosphate dehydrogenase (NAD(+)) (EC 1.1.1.8). Genes: gpsA (GTW51_12115, A0A6L9MHX4)
  sn-glycerol 3-phosphate + NAD(+) = dihydroxyacetone phosphate + NADH + H(+) [RHEA:11092]
  sn-glycerol 3-phosphate + NADP(+) = dihydroxyacetone phosphate + NADPH + H(+) [RHEA:11096]
